EMBL GEMs Corynebacterium lipophiloflavum DSM 44291: Reactions with no subsystem
Organism: Corynebacterium lipophiloflavum DSM 44291
17 reactions and 7 genes.

1. Arsenate reductase (thioredoxin) (ASR2), EC 1.20.4.4
   Arsenate + Reduced thioredoxin -> Arsenite + H2O + Oxidized thioredoxin  (cytosol)
   Genes: WP_006840772.1

2. NAD(P)H-flavin oxidoreductase (FLDO), EC 1.5.1.39
   Reduced FMN + Nicotinamide adenine dinucleotide phosphate -> FMN + H+ + Nicotinamide adenine dinucleotide phosphate - reduced  (cytosol)
   Genes: WP_006840210.1

3. Carboxylic acid dissociation (H2CO3D2)
   H+ + Bicarbonate <-> Carbonic acid  (cytosol)

4. 3 hydroxyacyl CoA dehydrogenase  acetoacetyl CoA (HACD1_2)
   Acetoacetyl-CoA + H+ + Nicotinamide adenine dinucleotide - reduced <-> Nicotinamide adenine dinucleotide + S 3 Hydroxybutyryl CoA  (cytosol)
   Genes: WP_006839768.1

5. 3 hydroxyacyl CoA dehydratase  3 hydroxybutanoyl CoA (ECOAH1_2)
   S 3 Hydroxybutyryl CoA <-> Crotonoyl-CoA + H2O  (cytosol)
   Genes: WP_006840556.1

6. 2-hydroxyhepta-2,4-diene-1,7-dioate isomerase (HHDDI_1)
   2-Hydroxyhepta-2-4-dienedioate <-> 2-Oxohept-3-ene-1,7-dioate  (cytosol)

7. Acetohydroxy acid isomeroreductase (KARA1i), EC 1.1.1.86
   (S)-2-Acetolactate + H+ + Nicotinamide adenine dinucleotide phosphate - reduced -> (R)-2,3-Dihydroxy-3-methylbutanoate + Nicotinamide adenine dinucleotide phosphate  (cytosol)
   Genes: WP_006840855.1

8. 3-ketoacyl-CoA thiolase (KAT2), EC 2.3.1.9
   3-Oxohexanoyl-CoA + Coenzyme A -> Acetyl-CoA + Butanoyl-CoA  (cytosol)
   Genes: WP_040422491.1

9. 3-ketoacyl-CoA thiolase (KAT3), EC 2.3.1.9
   3-Oxooctanoyl-CoA + Coenzyme A -> Acetyl-CoA + Hexanoyl-CoA (n-C6:0CoA)  (cytosol)
   Genes: WP_040422491.1

10. 3-ketoacyl-CoA thiolase (KAT4), EC 2.3.1.9
   3-Oxodecanoyl-CoA + Coenzyme A -> Acetyl-CoA + Octanoyl-CoA (n-C8:0CoA)  (cytosol)
   Genes: WP_040422491.1

11. 3-ketoacyl-CoA thiolase (KAT5), EC 2.3.1.9
   3-Oxododecanoyl-CoA + Coenzyme A -> Acetyl-CoA + Decanoyl-CoA (n-C10:0CoA)  (cytosol)
   Genes: WP_040422491.1

12. 3-ketoacyl-CoA thiolase (KAT6), EC 2.3.1.9
   3-Oxotetradecanoyl-CoA + Coenzyme A -> Acetyl-CoA + Dodecanoyl-CoA (n-C12:0CoA)  (cytosol)
   Genes: WP_040422491.1

13. 3-ketoacyl-CoA thiolase (KAT7), EC 2.3.1.9
   3-Oxohexadecanoyl-CoA + Coenzyme A -> Acetyl-CoA + Tetradecanoyl-CoA (n-C14:0CoA)  (cytosol)
   Genes: WP_040422491.1

14. Phosphoglucosamine mutase (PGAMTi), EC 5.4.2.10
   D-Glucosamine 6-phosphate -> D-Glucosamine 1-phosphate  (cytosol)

15. PPGKr, EC 3.1.3.9
   D-Glucose 6-phosphate + H2O -> D-Glucose + Phosphate  (cytosol)
   Genes: WP_006840167.1

16. SCYSSL (SCYSSL_1)
   2 Reduced glutathione + S-Sulfo-L-cysteine <-> L-Cysteine + Oxidized glutathione + H+ + Sulfite  (cytosol)

17. Biomass reaction (Growth)
   0.000215957 10-Formyltetrahydrofolate + 0.497466 L-Alanine + 0.000215957 S-Adenosyl-L-methionine + 0.286451 L-Arginine + 0.233442 L-Asparagine + 0.233442 L-Aspartate + 52.4155 ATP + 0.00504062 Calcium + 0.00504062 Chloride + 0.000557809 Coenzyme A + 9.68419e-05 Co2+ + 0.129292 CTP + 0.000686609 Cu2+ + 0.0886878 L-Cysteine + 0.0253397 DATP + 0.0261638 DCTP + 0.0261638 DGTP + 0.0253397 DTTP + 0.000215957 Flavin adenine dinucleotide oxidized + 0.00650293 Fe2+ + 0.00756142 Fe3+ + 0.254849 L-Glutamine + 0.254849 L-Glutamate + 0.59329 Glycine + 0.208303 GTP + 47.0666 H2O + 0.0917461 L-Histidine + 0.281354 L-Isoleucine + 0.189029 Potassium + 0.436303 L-Leucine + 0.332324 L-Lysine + 0.148832 L-Methionine + 0.00840103 Magnesium + 0.000215957 5,10-Methylenetetrahydrofolate + 0.000669178 Mn2+ + 9.68419e-05 Menaquinol 8 + 0.00177318 Nicotinamide adenine dinucleotide + 0.000432883 Nicotinamide adenine dinucleotide phosphate + 0.179414 L-Phenylalanine + 0.214074 L-Proline + 0.000215957 Pyridoxal 5'-phosphate + 0.000215957 Riboflavin + 0.208977 L-Serine + 0.004201 Sulfate + 0.000215957 5,6,7,8-Tetrahydrofolate + 0.000215957 Thiamine diphosphate + 0.245675 L-Threonine + 0.0550478 L-Tryptophan + 0.133541 L-Tyrosine + 0.0968419 Undecaprenyl-diphospho-N-acetylmuramoyl-(N-acetylglucosamine)-L-ala-D-glu-meso-2,6-diaminopimeloyl-D-ala-D-ala + 0.139553 UTP + 0.409798 L-Valine + 0.000330231 Zinc -> 52.2462 ADP + 52.2462 H+ + 52.242 Phosphate + 0.749462 Diphosphate  (cytosol)

Genes: WP_006840772.1, WP_006840556.1, WP_006840210.1, WP_006839768.1, WP_006840855.1, WP_040422491.1, WP_006840167.1